Glutathione biosynthesis in Camelimonas lactis

Class: Sulfur metabolism. Proteins placed by automatic annotation (unreviewed entries).

Sub-pathway: glutathione from L-cysteine and L-glutamate
Step 2 of 2: glutathione synthase (EC 6.3.2.3). Genes: gshB (EV666_103255, A0A4R2GV85)
  gamma-L-glutamyl-L-cysteine + glycine + ATP = glutathione + ADP + phosphate + H(+) [RHEA:13557]
